Protein modification > phosphorylation > TKL protein kinase superfamily > LRR-XIII protein kinase families
Eucalyptus grandis, MapMan bin assignment (PLAZA 5.0)

Identifier: 18.4.1.13
Parent bin: Protein modification > phosphorylation > TKL protein kinase superfamily
Child terms with annotated genes: Protein modification > phosphorylation > TKL protein kinase superfamily > LRR-XIII protein kinase families > protein kinase (LRR-XIIIa) (3); Protein modification > phosphorylation > TKL protein kinase superfamily > LRR-XIII protein kinase families > protein kinase (LRR-XIIIb) (2)

Protein modification > phosphorylation > TKL protein kinase superfamily > LRR-XIII protein kinase families > protein kinase (LRR-XIIIa) (3):
- LOC104418966 (LRR receptor-like serine/threonine-protein kinase FEI 2)
- LOC104442337 (LRR receptor-like serine/threonine-protein kinase FEI 1)
- LOC104448615 (receptor-like serine/threonine-protein kinase At1g78530)

Protein modification > phosphorylation > TKL protein kinase superfamily > LRR-XIII protein kinase families > protein kinase (LRR-XIIIb) (2):
LOC104424325, LOC104436354
